Vesicle trafficking > endocytic trafficking > ESCRT-mediated sorting > VPS4-VTA1 ESCRT-disassembly complex > regulatory component *(VTA1/LIP5)
Solanum tuberosum, MapMan bin assignment (Mercator4 v7, UniTato)

Identifier: 22.3.1.4.2
Parent bin: Vesicle trafficking > endocytic trafficking > ESCRT-mediated sorting > VPS4-VTA1 ESCRT-disassembly complex

Genes assigned to this bin (1):
- Soltu.DM.07G026680
